Monobactam biosynthesis - Pseudofrankia inefficax
KEGG pathway fri00261
Organism: Pseudofrankia inefficax (Prokaryotes > Bacteria > Actinomycetota > Pseudofrankia)
Projected from a reference pathway through KEGG orthologs, so not all of it need apply to this organism.
Class: Metabolism > Biosynthesis of other secondary metabolites

Reactions:
- L-4-Hydroxyphenylglycine + L-Arginine + L-Serine => Nocardicin G. 5 ATP + 3 L-4-Hydroxyphenylglycine + L-Arginine + L-Serine + H2O <=> 5 AMP + 5 Diphosphate + Nocardicin G + L-4-Hydroxyphenylglycyl-L-arginine (R10880). Catalysed by MbtH protein: FraEuI1c_4536.
- L-Aspartate => 4-Phospho-L-aspartate. ATP + L-Aspartate <=> ADP + 4-Phospho-L-aspartate (R00480, EC 2.7.2.4). Catalysed by aspartate kinase: FraEuI1c_6876.
- Sulfate => Adenylyl sulfate. ATP + Sulfate <=> Diphosphate + Adenylyl sulfate (R00529, EC 2.7.7.4). Catalysed by bifunctional enzyme CysN/CysC: FraEuI1c_4396, FraEuI1c_5543, FraEuI1c_2825, FraEuI1c_3309; sulfate adenylyltransferase subunit 2: FraEuI1c_4397, FraEuI1c_5542, FraEuI1c_3310, FraEuI1c_2824; sulfate adenylyltransferase: FraEuI1c_2298.
- Pyruvate + L-Aspartate 4-semialdehyde => (2S,4S)-4-Hydroxy-2,3,4,5-tetrahydrodipicolinate. L-Aspartate 4-semialdehyde + Pyruvate <=> (2S,4S)-4-Hydroxy-2,3,4,5-tetrahydrodipicolinate + H2O (R10147, EC 4.3.3.7). Catalysed by 4-hydroxy-tetrahydrodipicolinate synthase: FraEuI1c_1122.
- (2S,4S)-4-Hydroxy-2,3,4,5-tetrahydrodipicolinate => 2,3,4,5-Tetrahydrodipicolinate. 2,3,4,5-Tetrahydrodipicolinate + NAD+ + H2O <=> (2S,4S)-4-Hydroxy-2,3,4,5-tetrahydrodipicolinate + NADH + H+ (R04198, EC 1.17.1.8). Catalysed by 4-hydroxy-tetrahydrodipicolinate reductase: FraEuI1c_1111.
- (2S,4S)-4-Hydroxy-2,3,4,5-tetrahydrodipicolinate => 2,3,4,5-Tetrahydrodipicolinate. 2,3,4,5-Tetrahydrodipicolinate + NADP+ + H2O <=> (2S,4S)-4-Hydroxy-2,3,4,5-tetrahydrodipicolinate + NADPH + H+ (R04199, EC 1.17.1.8). Catalysed by 4-hydroxy-tetrahydrodipicolinate reductase: FraEuI1c_1111.
- (S)-4-Hydroxymandelate => 4-Hydroxyphenylglyoxylate. (S)-4-Hydroxymandelate + Oxygen <=> 4-Hydroxyphenylglyoxylate + Hydrogen peroxide (R06633, EC 1.1.3.46). Catalysed by 4-hydroxymandelate oxidase: FraEuI1c_3200.

Other genes on the map:
- FraEuI1c_6877: aspartate-semialdehyde dehydrogenase [K00133; EC 1.2.1.11]
